Organism: Niastella vici. Proteins placed by automatic annotation (unreviewed entries).

Member: ethanolamine ammonia-lyase (EC 4.3.1.7). Genes: eutB (A3860_28720, A0A1V9FVK3), eutC (A3860_28725, A0A1V9FVM4)
  ethanolamine = acetaldehyde + NH4(+) [RHEA:15313]

Pathway: ethanolamine degradation (amine and polyamine degradation) in Niastella vici.
